Pathway: chemokine (C-X-C motif) ligand 8 signaling pathway
Species: Ictidomys tridecemlineatus
Database: Rat Genome Database Pathway Ontology annotations
Description: Chemokine (C-X-C) ligand 8, also known as interleukin-8 (Il-8), although a chemokine, engages receptor 1 and 2 to promote angiogenic effects.
Identifier: PW:0000978
Synonyms: Cxcl8 signaling pathway
Parent terms: is a CXC chemokine ELR(+) subgroup mediated signaling pathway
Evidence codes: ISO sequence orthology

Genes annotated directly (1):
- Cxcl8 (C-X-C motif chemokine ligand 8): ISO from PID; ISO PMID:26965496
